Isopentenyl diphosphate biosynthesis via DXP pathway in Kribbella antiqua

Class: Isoprenoid biosynthesis. Proteins placed by automatic annotation (unreviewed entries).

Sub-pathway: isopentenyl diphosphate from 1-deoxy-D-xylulose 5-phosphate
Step 1 of 6: 1-deoxy-D-xylulose-5-phosphate reductoisomerase (EC 1.1.1.267). Genes: dxr (EV646_101766, A0A4R2J309)
  2-C-methyl-D-erythritol 4-phosphate + NADP(+) = 1-deoxy-D-xylulose 5-phosphate + NADPH + H(+) [RHEA:13717]
Step 2 of 6: 2-C-methyl-D-erythritol 4-phosphate cytidylyltransferase (EC 2.7.7.60). Genes: ispD (EV646_111342, A0A4R2IJZ9)
  2-C-methyl-D-erythritol 4-phosphate + CTP + H(+) = 4-CDP-2-C-methyl-D-erythritol + diphosphate [RHEA:13429]
Step 3 of 6: 4-(cytidine 5'-diphospho)-2-C-methyl-D-erythritol kinase (EC 2.7.1.148). Genes: ispE (EV646_104243, A0A4R2ISY5)
  4-CDP-2-C-methyl-D-erythritol + ATP = 4-CDP-2-C-methyl-D-erythritol 2-phosphate + ADP + H(+) [RHEA:18437]
Step 4 of 6: 2-C-methyl-D-erythritol 2,4-cyclodiphosphate synthase (EC 4.6.1.12). Genes: ispF (EV646_111341, A0A4R2II30)
  4-CDP-2-C-methyl-D-erythritol 2-phosphate = 2-C-methyl-D-erythritol 2,4-cyclic diphosphate + CMP [RHEA:23864]
Step 5 of 6: (E)-4-hydroxy-3-methylbut-2-enyl-diphosphate synthase (flavodoxin) (EC 1.17.7.3). Genes: ispG (EV646_101764, A0A4V2S5D6)
  (2E)-4-hydroxy-3-methylbut-2-enyl diphosphate + oxidized [flavodoxin] + H2O + 2 H(+) = 2-C-methyl-D-erythritol 2,4-cyclic diphosphate + reduced [flavodoxin] [RHEA:43604]
Step 6 of 6: 4-hydroxy-3-methylbut-2-enyl diphosphate reductase (EC 1.17.7.4). Genes: ispH (EV646_10470, A0A4R2IS68)
  isopentenyl diphosphate + 2 oxidized [2Fe-2S]-[ferredoxin] + H2O = (2E)-4-hydroxy-3-methylbut-2-enyl diphosphate + 2 reduced [2Fe-2S]-[ferredoxin] + 2 H(+) [RHEA:24488]
  dimethylallyl diphosphate + 2 oxidized [2Fe-2S]-[ferredoxin] + H2O = (2E)-4-hydroxy-3-methylbut-2-enyl diphosphate + 2 reduced [2Fe-2S]-[ferredoxin] + 2 H(+) [RHEA:24825]
Step 6 of 6: 4-hydroxy-3-methylbut-2-enyl diphosphate reductase (EC 1.17.7.4). Genes: ispH (EV646_11742, A0A4R2I818)
  dimethylallyl diphosphate + 2 oxidized [2Fe-2S]-[ferredoxin] + H2O = (2E)-4-hydroxy-3-methylbut-2-enyl diphosphate + 2 reduced [2Fe-2S]-[ferredoxin] + 2 H(+) [RHEA:24825]
  isopentenyl diphosphate + 2 oxidized [2Fe-2S]-[ferredoxin] + H2O = (2E)-4-hydroxy-3-methylbut-2-enyl diphosphate + 2 reduced [2Fe-2S]-[ferredoxin] + 2 H(+) [RHEA:24488]
